A KEGG organism pathway
Organism: Campylobacter geochelonis (Prokaryotes > Bacteria > Campylobacterota > Campylobacter)
Projected from a reference pathway through KEGG orthologs, so not all of it need apply to this organism.

## Reactions
L-Asparaginyl-tRNA(Asn) => L-Aspartyl-tRNA(Asn). L-Asparaginyl-tRNA(Asn) + L-Glutamate + Orthophosphate + ADP <=> L-Aspartyl-tRNA(Asn) + L-Glutamine + ATP + H2O (R04212, EC 6.3.5.6). Catalysed by aspartyl-tRNA(Asn)/glutamyl-tRNA(Gln) amidotransferase subunit A: gatA (CGEO_0526); aspartyl-tRNA(Asn)/glutamyl-tRNA(Gln) amidotransferase subunit B: gatB (CGEO_0813); aspartyl-tRNA(Asn)/glutamyl-tRNA(Gln) amidotransferase subunit C: gatC (CGEO_1603).
Glutaminyl-tRNA => L-Glutamyl-tRNA(Gln). Glutaminyl-tRNA + L-Glutamate + Orthophosphate + ADP <=> L-Glutamyl-tRNA(Gln) + L-Glutamine + ATP + H2O (R03905, EC 6.3.5.7). Catalysed by aspartyl-tRNA(Asn)/glutamyl-tRNA(Gln) amidotransferase subunit A: gatA; aspartyl-tRNA(Asn)/glutamyl-tRNA(Gln) amidotransferase subunit B: gatB; aspartyl-tRNA(Asn)/glutamyl-tRNA(Gln) amidotransferase subunit C: gatC.
L-Glutamate => L-Glutamyl-tRNA(Glu). tRNA(Glu) + L-Glutamate + ATP <=> L-Glutamyl-tRNA(Glu) + Diphosphate + AMP (R05578, EC 6.1.1.17). Catalysed by glutamyl-tRNA synthetase: gltX1 (CGEO_1367), gltX2 (CGEO_1811).

## Other genes on the map
CGEO_1084: tRNA-Ala [K14218]
CGEO_1421: tRNA-Ala [K14218]
CGEO_1739: tRNA-Ala [K14218]
CGEO_1963: tRNA-Ala [K14218]
CGEO_0195: tRNA-Arg [K14219]
CGEO_0196: tRNA-Arg [K14219]
CGEO_0509: tRNA-Arg [K14219]
CGEO_0895: tRNA-Arg [K14219]
CGEO_0449: tRNA-Asn [K14220]
CGEO_1513: tRNA-Asp [K14221]
CGEO_1960: tRNA-Cys [K14222]
CGEO_0735: tRNA-Gln [K14223]
CGEO_1041: tRNA-Gln [K14223]
CGEO_0156: tRNA-Glu [K14224]
CGEO_1152: tRNA-Glu [K14224]
CGEO_1511: tRNA-Glu [K14224]
CGEO_0490: tRNA-Gly [K14225]
CGEO_0987: tRNA-Gly [K14225]
CGEO_1962: tRNA-Gly [K14225]
CGEO_0197: tRNA-His [K14226]
CGEO_1085: tRNA-Ile [K14227]
CGEO_1422: tRNA-Ile [K14227]
CGEO_1740: tRNA-Ile [K14227]
CGEO_0194: tRNA-Leu [K14228]
CGEO_0586: tRNA-Leu [K14228]
CGEO_0891: tRNA-Leu [K14228]
CGEO_1961: tRNA-Leu [K14228]
CGEO_1153: tRNA-Lys [K14229]
CGEO_1512: tRNA-Lys [K14229]
CGEO_0101: tRNA-Met [K14230]
CGEO_1042: tRNA-Met [K14230]
CGEO_1486: tRNA-Met [K14230]
CGEO_0028: tRNA-Phe [K14231]
CGEO_1643: tRNA-Phe [K14231]
CGEO_0198: tRNA-Pro [K14232]
CGEO_1543: tRNA-Ser [K14233]
CGEO_1911: tRNA-Ser [K14233]
CGEO_1958: tRNA-Ser [K14233]
CGEO_0488: tRNA-Thr [K14234]
CGEO_0491: tRNA-Thr [K14234]
CGEO_0494: tRNA-Trp [K14235]
CGEO_0489: tRNA-Tyr [K14236]
CGEO_0135: tRNA-Val [K14237]
CGEO_1514: tRNA-Val [K14237]
CGEO_1719: tRNA-Sec [K14238]

Name of this pathway: Aminoacyl-tRNA biosynthesis - Campylobacter geochelonis
KEGG pathway cgeo00970
Class: Genetic Information Processing > Translation
